A KEGG organism pathway
Organism: Xanthomonas campestris pv. campestris ATCC 33913 (Prokaryotes > Bacteria > other Gammaproteobacteria > Xanthomonas)
Genes are placed on KEGG's reference pathway by orthology. The organism may not use every step.

## Reactions
* D-Glucose 1-phosphate => dTDP-glucose. dTTP + D-Glucose 1-phosphate <=> Diphosphate + dTDP-glucose (R02328, EC 2.7.7.24). Catalysed by glucose-1-phosphate thymidylyltransferase: rmlA (XCC0622).
* dTDP-glucose => dTDP-4-oxo-6-deoxy-D-glucose. dTDP-glucose <=> dTDP-4-oxo-6-deoxy-D-glucose + H2O (R06513, EC 4.2.1.46). Catalysed by dTDP-glucose 4,6-dehydratase: rmlB (XCC0621).

Name of this pathway: Acarbose and validamycin biosynthesis - Xanthomonas campestris pv. campestris ATCC 33913
KEGG pathway xcc00525
Class: Metabolism > Biosynthesis of other secondary metabolites
